L-lysine biosynthesis via DAP pathway in Aerophototrophica crusticola

Class: Amino-acid biosynthesis. Proteins placed by automatic annotation (unreviewed entries).

Sub-pathway: (S)-tetrahydrodipicolinate from L-aspartate
Step 1 of 4: aspartate kinase (EC 2.7.2.4). Genes: HHL28_15100 (A0A858R9S1)
  L-aspartate + ATP = 4-phospho-L-aspartate + ADP [RHEA:23776]
Step 3 of 4: 4-hydroxy-tetrahydrodipicolinate synthase (EC 4.3.3.7). Genes: dapA (HHL28_05250, A0A858R5Y1)
  L-aspartate 4-semialdehyde + pyruvate = (2S,4S)-4-hydroxy-2,3,4,5-tetrahydrodipicolinate + H2O + H(+) [RHEA:34171]
Step 4 of 4: 4-hydroxy-tetrahydrodipicolinate reductase (EC 1.17.1.8). Genes: dapB (HHL28_17890, A0A858RBG4)
  (S)-2,3,4,5-tetrahydrodipicolinate + NAD(+) + H2O = (2S,4S)-4-hydroxy-2,3,4,5-tetrahydrodipicolinate + NADH + H(+) [RHEA:35323]
  (S)-2,3,4,5-tetrahydrodipicolinate + NADP(+) + H2O = (2S,4S)-4-hydroxy-2,3,4,5-tetrahydrodipicolinate + NADPH + H(+) [RHEA:35331]

Sub-pathway: LL-2,6-diaminopimelate from (S)-tetrahydrodipicolinate (succinylase route)
Step 1 of 3: 2,3,4,5-tetrahydropyridine-2,6-dicarboxylate N-succinyltransferase (EC 2.3.1.117). Genes: dapD (HHL28_13730, A0A858R9G8)
  (S)-2,3,4,5-tetrahydrodipicolinate + succinyl-CoA + H2O = (S)-2-succinylamino-6-oxoheptanedioate + CoA [RHEA:17325]
Step 3 of 3: succinyl-diaminopimelate desuccinylase (EC 3.5.1.18). Genes: HHL28_00270 (A0A858R2Z1)
  N-succinyl-(2S,6S)-2,6-diaminopimelate + H2O = (2S,6S)-2,6-diaminopimelate + succinate [RHEA:22608]

Sub-pathway: DL-2,6-diaminopimelate from LL-2,6-diaminopimelate
Step 1 of 1: diaminopimelate epimerase (EC 5.1.1.7). Genes: dapF (HHL28_12425, A0A858R9D4)
  (2S,6S)-2,6-diaminopimelate = meso-2,6-diaminopimelate [RHEA:15393]

Sub-pathway: L-lysine from DL-2,6-diaminopimelate
Step 1 of 1: diaminopimelate decarboxylase (EC 4.1.1.20). Genes: lysA (HHL28_00665, A0A858R342)
  meso-2,6-diaminopimelate + H(+) = L-lysine + CO2 [RHEA:15101]
